L-histidine degradation into L-glutamate in Aliicoccus persicus

Class: Amino-acid degradation. Proteins placed by automatic annotation (unreviewed entries).

Sub-pathway: N-formimidoyl-L-glutamate from L-histidine
Step 1 of 3: histidine ammonia-lyase (EC 4.3.1.3). Genes: SAMN05192557_0820 (A0A662Z254)
  L-histidine = trans-urocanate + NH4(+) [RHEA:21232]
Step 2 of 3: urocanate hydratase (EC 4.2.1.49). Genes: hutU (SAMN05192557_0821, A0A662Z4I2)
  4-imidazolone-5-propanoate = trans-urocanate + H2O [RHEA:13101]
Step 3 of 3: imidazolonepropionase (EC 3.5.2.7). Genes: hutI (SAMN05192557_0822, A0A662Z2C2)
  4-imidazolone-5-propanoate + H2O = N-formimidoyl-L-glutamate [RHEA:23660]

Not placed at a step:
Other members. Genes: SAMN05192557_0872 (A0A662Z4B2)
